Flavobacterium_frigidarium_A8_bc54_testmultiplegenomes (TheMEMOLab/SalmonMicrobialGenomeAtlas_SMGA): Riboflavin metabolism
Organism: Flavobacterium frigidarium
9 reactions and 7 genes.
The model file names no subsystems; reactions are grouped by the subsystem or pathway that their identifiers have in BiGG, VMH, KEGG or MetaCyc, so a group may be only a fragment of its pathway.

1. GTP 7 8 8 9 dihydrolase diphosphate forming, EC 3.5.4.25
   3 H2O + GTP → 3 H+ + Diphosphate + Formate + 2 5 Diamino 6 hydroxy 4 5 phosphoribosylamino pyrimidine  (cytosol)
   Genes: Flavobacterium_frigidarium_A8_bc54__testmultiplegenomes.RAST.CDS.2432

2. 2 5 Diamino 6 hydroxy 4 5 phosphoribosylamino pyrimidine 2 aminohydrolase, EC 3.5.4.26
   H2O + H+ + 2 5 Diamino 6 hydroxy 4 5 phosphoribosylamino pyrimidine → Ammonium + 5-Amino-6-(5'-phosphoribosylamino)uracil  (cytosol)
   Genes: Flavobacterium_frigidarium_A8_bc54__testmultiplegenomes.RAST.CDS.4532

3. 5 amino 6 5 phosphoribitylaminouracil NADP plus 1 oxidoreductase, EC 1.1.1.193
   Nicotinamide adenine dinucleotide phosphate + 5-Amino-6-(5'-phosphoribitylamino)uracil ⇌ H+ + Nicotinamide adenine dinucleotide phosphate - reduced + 5-Amino-6-(5'-phosphoribosylamino)uracil  (cytosol)
   Genes: Flavobacterium_frigidarium_A8_bc54__testmultiplegenomes.RAST.CDS.4532

4. D ribulose 5 phosphate formate lyase L 3 4 dihydroxybutan 2 one 4 phosphate forming, EC 4.1.99.12
   D-Ribulose 5-phosphate → H+ + Formate + 3,4-dihydroxy-2-butanone 4-phosphate  (cytosol)
   Genes: Flavobacterium_frigidarium_A8_bc54__testmultiplegenomes.RAST.CDS.3072 or Flavobacterium_frigidarium_A8_bc54__testmultiplegenomes.RAST.CDS.2432

5. 5 amino 6 D ribitylaminouracil butanedionetransferase, EC 2.5.1.78
   4-(1-D-Ribitylamino)-5-aminouracil + 3,4-dihydroxy-2-butanone 4-phosphate → 2 H2O + H+ + Phosphate + 6,7-Dimethyl-8-(1-D-ribityl)lumazine  (cytosol)
   Genes: Flavobacterium_frigidarium_A8_bc54__testmultiplegenomes.RAST.CDS.1906

6. 6 7 Dimethyl 8 1 D ribityllumazine 6 7 dimethyl 8 1 D ribityllumazine 2 3 butanediyltransferase, EC 2.5.1.9
   H+ + 2 6,7-Dimethyl-8-(1-D-ribityl)lumazine → Riboflavin + 4-(1-D-Ribitylamino)-5-aminouracil  (cytosol)
   Genes: Flavobacterium_frigidarium_A8_bc54__testmultiplegenomes.RAST.CDS.627 or Flavobacterium_frigidarium_A8_bc54__testmultiplegenomes.RAST.CDS.628

7. ATP riboflavin 5 phosphotransferase, EC 2.7.1.26
   ATP + Riboflavin ⇌ H+ + ADP + FMN  (cytosol)
   Genes: Flavobacterium_frigidarium_A8_bc54__testmultiplegenomes.RAST.CDS.1155

8. ATP FMN adenylyltransferase, EC 2.7.7.2
   ATP + FMN → Diphosphate + Flavin adenine dinucleotide oxidized  (cytosol)
   Genes: Flavobacterium_frigidarium_A8_bc54__testmultiplegenomes.RAST.CDS.1155

9. 2 5 diamino 6 ribitylamino 43H pyrimidinone 5 phosphate deaminase, EC 3.5.4.-
   H2O + H+ + 2,5-diamino-6-ribitylamino-4(3H)-pyrimidinone 5'-phosphate → Ammonium + 5-Amino-6-(5'-phosphoribitylamino)uracil  (cytosol)
   Genes: Flavobacterium_frigidarium_A8_bc54__testmultiplegenomes.RAST.CDS.4532

Genes: Flavobacterium_frigidarium_A8_bc54__testmultiplegenomes.RAST.CDS.627, Flavobacterium_frigidarium_A8_bc54__testmultiplegenomes.RAST.CDS.628, Flavobacterium_frigidarium_A8_bc54__testmultiplegenomes.RAST.CDS.1155, Flavobacterium_frigidarium_A8_bc54__testmultiplegenomes.RAST.CDS.2432, Flavobacterium_frigidarium_A8_bc54__testmultiplegenomes.RAST.CDS.4532, Flavobacterium_frigidarium_A8_bc54__testmultiplegenomes.RAST.CDS.1906, Flavobacterium_frigidarium_A8_bc54__testmultiplegenomes.RAST.CDS.3072